Target: Dhrs7b
Organism: Mus musculus (translated from human by orthology)
Evidence: text mining, prediction, high-throughput screens or automatic expansion of pathway diagrams; not curated as such by hand
Identifier: Q99J47
Protein name: Peroxisomal reductase activating PPAR-gamma

Text-mined or predicted regulation:
1. Transcription factors without a cited paper, each regulates transcription of Dhrs7b: Cebpa, Ctcf, E2f1, E2f4, Ets1, Fos, Foxa1, Gata2, Gata3, Hnf4a, Tfap2c [PAZAR, DoRothEA confidence D]; Pou2f1 [ReMap, DoRothEA confidence D]; Stat1 [HOCOMOCO, JASPAR, PAZAR, DoRothEA confidence C]